Zeatin biosynthesis in Rhizobium leguminosarum bv. viciae (strain 3841)
Subsystem of Path2Models BMID000000141475, a genome-scale metabolic model of Rhizobium leguminosarum bv. viciae (strain 3841). It holds 1 reaction and 1 gene.
The model assigns no subsystems; reactions are grouped by the KEGG pathway of their KEGG reaction, so a group may be only a fragment of its pathway. Arrows are two-way because the pipeline did not curate directions.

- Dimethylallyl diphosphate + polynucleotide <=> diphosphate(3-) + tRNA containing 6-isopentenyladenosine in the intracellular. delta2-isopentenyl-diphosphate:tRNA isopentenyltransferase (EC 2.5.1.75, 2.5.1.8), encoded by miaA [RL3249]. KEGG R01122.